Peptidoglycan biosynthesis in Parashewanella spongiae

Class: Cell wall biogenesis. Proteins placed by automatic annotation (unreviewed entries).

Member: D-alanine--D-alanine ligase (EC 6.3.2.4). Genes: ddl (D5R81_18295, A0A3A6U056)
  2 D-alanine + ATP = D-alanyl-D-alanine + ADP + phosphate + H(+) [RHEA:11224]
Member: UDP-N-acetylmuramate dehydrogenase (EC 1.3.1.98). Genes: murB (D5R81_18220, A0A3A6TD91)
  UDP-N-acetyl-alpha-D-muramate + NADP(+) = UDP-N-acetyl-3-O-(1-carboxyvinyl)-alpha-D-glucosamine + NADPH + H(+) [RHEA:12248]
Member: glutamate racemase (EC 5.1.1.3). Genes: murI (D5R81_03395, A0A3A6U0F4)
  L-glutamate = D-glutamate [RHEA:12813]
Member: UDP-N-acetylmuramoyl-L-alanine--D-glutamate ligase (EC 6.3.2.9). Genes: murD (D5R81_13160, A0A3A6U261)
  UDP-N-acetyl-alpha-D-muramoyl-L-alanine + D-glutamate + ATP = UDP-N-acetyl-alpha-D-muramoyl-L-alanyl-D-glutamate + ADP + phosphate + H(+) [RHEA:16429]
Member: UDP-N-acetylglucosamine 1-carboxyvinyltransferase (EC 2.5.1.7). Genes: murA (D5R81_05425, A0A3A6UA36)
  phosphoenolpyruvate + UDP-N-acetyl-alpha-D-glucosamine = UDP-N-acetyl-3-O-(1-carboxyvinyl)-alpha-D-glucosamine + phosphate [RHEA:18681]
Member: UDP-N-acetylmuramate--L-alanine ligase (EC 6.3.2.8). Genes: murC (D5R81_13175, A0A3A6T9I3)
  UDP-N-acetyl-alpha-D-muramate + L-alanine + ATP = UDP-N-acetyl-alpha-D-muramoyl-L-alanine + ADP + phosphate + H(+) [RHEA:23372]
Member: UDP-N-acetylmuramoyl-L-alanyl-D-glutamate--2,6-diaminopimelate ligase (EC 6.3.2.13). Genes: murE (D5R81_13145, A0A3A6TLU8)
  UDP-N-acetyl-alpha-D-muramoyl-L-alanyl-D-glutamate + meso-2,6-diaminopimelate + ATP = UDP-N-acetyl-alpha-D-muramoyl-L-alanyl-gamma-D-glutamyl-meso-2,6-diaminopimelate + ADP + phosphate + H(+) [RHEA:23676]
Member: peptidoglycan glycosyltransferase (EC 2.4.99.28). Genes: pbpC (D5R81_16510, A0A3A6TIZ4), ftsW (D5R81_13165, A0A3A6TKH1), D5R81_11835 (A0A3A6TLL3), mrcB (D5R81_12420, A0A3A6TNM1), rodA (D5R81_09745, A0A3A6U393)
  [GlcNAc-(1->4)-Mur2Ac(oyl-L-Ala-gamma-D-Glu-L-Lys-D-Ala-D-Ala)](n)-di-trans,octa-cis-undecaprenyl diphosphate + beta-D-GlcNAc-(1->4)-Mur2Ac(oyl-L-Ala-gamma-D-Glu-L-Lys-D-Ala-D-Ala)-di-trans,octa-cis-undecaprenyl diphosphate = [GlcNAc-(1->4)-Mur2Ac(oyl-L-Ala-gamma-D-Glu-L-Lys-D-Ala-D-Ala)](n+1)-di-trans,octa-cis-undecaprenyl diphosphate + di-trans,octa-cis-undecaprenyl diphosphate + H(+) [RHEA:23708]
Member: UDP-N-acetylmuramoyl-tripeptide--D-alanyl-D-alanine ligase (EC 6.3.2.10). Genes: murF (D5R81_13150, A0A3A6TEK3)
  D-alanyl-D-alanine + UDP-N-acetyl-alpha-D-muramoyl-L-alanyl-gamma-D-glutamyl-meso-2,6-diaminopimelate + ATP = UDP-N-acetyl-alpha-D-muramoyl-L-alanyl-gamma-D-glutamyl-meso-2,6-diaminopimeloyl-D-alanyl-D-alanine + ADP + phosphate + H(+) [RHEA:28374]
Member: phospho-N-acetylmuramoyl-pentapeptide-transferase (EC 2.7.8.13). Genes: mraY (D5R81_13155, A0A3A6U5C7)
  UDP-N-acetyl-alpha-D-muramoyl-L-alanyl-gamma-D-glutamyl-meso-2,6-diaminopimeloyl-D-alanyl-D-alanine + di-trans,octa-cis-undecaprenyl phosphate = di-trans,octa-cis-undecaprenyl diphospho-N-acetyl-alpha-D-muramoyl-L-alanyl-D-glutamyl-meso-2,6-diaminopimeloyl-D-alanyl-D-alanine + UMP [RHEA:28386]
Member: undecaprenyldiphospho-muramoylpentapeptide beta-N-acetylglucosaminyltransferase (EC 2.4.1.227). Genes: murG (D5R81_13170, A0A3A6TS74)
  di-trans,octa-cis-undecaprenyl diphospho-N-acetyl-alpha-D-muramoyl-L-alanyl-D-glutamyl-meso-2,6-diaminopimeloyl-D-alanyl-D-alanine + UDP-N-acetyl-alpha-D-glucosamine = di-trans,octa-cis-undecaprenyl diphospho-[N-acetyl-alpha-D-glucosaminyl-(1->4)]-N-acetyl-alpha-D-muramoyl-L-alanyl-D-glutamyl-meso-2,6-diaminopimeloyl-D-alanyl-D-alanine + UDP + H(+) [RHEA:31227]
Other members. Genes: ftsI (D5R81_13140, A0A3A6THI4), D5R81_09760 (A0A3A6TU28), mrdA (D5R81_09740, A0A3A6TWW0), murJ (D5R81_08750, A0A3A6TYN6), D5R81_12905 (A0A3A6U314), D5R81_03695 (A0A3A6U3Y4), D5R81_07005 (A0A3A6UKG0)
